One subsystem of AGORA2 Serratia fonticola RB 25, a genome-scale metabolic model of Serratia fonticola RB 25, version 2.01: 3 reactions.

reaction | equation | compartment | EC | gene rule | PMID
a-galactosidase (melibiose) | H2O + Melibiose -> D-Galactose + D-glucose | cytosol | 3.2.1.22 | - | -
Raffinose galactohydrolase | H2O + Raffinose -> D-Galactose + Sucrose | cytosol | 3.2.1.22 | - | -
sucrose hydrolyzing enzyme | H2O + Sucrose -> D-Fructose + D-glucose | cytosol | 3.2.1.26 | - | -

Subsystem: Plant polysaccharide degradation